Carbohydrate metabolism > plastidial glycolysis > pyruvate kinase
Solanum lycopersicum, MapMan bin assignment (MapMan store resource 539)

Identifier: 3.12.8
Parent bin: Carbohydrate metabolism > plastidial glycolysis

Genes assigned to this bin (4):
LOC101263236 LOC101261160 LOC101262183 LOC101259587
